1,4-dihydroxy-2-naphthoate biosynthesis in Polaribacter irgensii 23-P

Class: Quinol/quinone metabolism. Proteins placed by automatic annotation (unreviewed entries).

Sub-pathway: 1,4-dihydroxy-2-naphthoate from chorismate
Step 2 of 7: 2-succinyl-5-enolpyruvyl-6-hydroxy-3-cyclohexene-1-carboxylic-acid synthase (EC 2.2.1.9). Genes: menD (PI23P_08695, A4BZU8)
  isochorismate + 2-oxoglutarate + H(+) = 5-enolpyruvoyl-6-hydroxy-2-succinyl-cyclohex-3-ene-1-carboxylate + CO2 [RHEA:25593]
Step 6 of 7: 1,4-dihydroxy-2-naphthoyl-CoA synthase (EC 4.1.3.36). Genes: menB (PI23P_08705, A4BZV0)
  2-succinylbenzoyl-CoA + H(+) = 1,4-dihydroxy-2-naphthoyl-CoA + H2O [RHEA:26562]
